Phosphatidylinositol signaling pathway in Edolisoma coerulescens

Class: Signal transduction. Proteins placed by automatic annotation (unreviewed entries).

Member. Genes: Inpp4b (EDOCOE_R01317, A0A7K9N163)
  1D-myo-inositol 3,4-bisphosphate + H2O = 1D-myo-inositol 3-phosphate + phosphate [RHEA:43388]
Member. Genes: Inpp4a (EDOCOE_R06153, A0A7K9N2W5)
  1D-myo-inositol 3,4-bisphosphate + H2O = 1D-myo-inositol 3-phosphate + phosphate [RHEA:43388]
  1D-myo-inositol 1,3,4-trisphosphate + H2O = 1D-myo-inositol 1,3-bisphosphate + phosphate [RHEA:43392]
